Organism: Tabrizicola piscis K13M18, genome GCF_003940805.1 (Alphaproteobacteria); 12 of 18 orthologous groups of one pathway present.

- GlpA, Glycerol-3-phosphate dehydrogenase (COG0578; EC 1.1.5.3): EI545_RS07245 (WP_245990324.1, 530 aa)
  a quinone + sn-glycerol 3-phosphate = dihydroxyacetone phosphate + a quinol
- GpsA, Glycerol-3-phosphate dehydrogenase (COG0240; EC 1.1.1.94): EI545_RS11515 (WP_125325609.1, 318 aa)
  (1) sn-glycerol 3-phosphate + NAD(+) = dihydroxyacetone phosphate + NADH + H(+). (2) sn-glycerol 3-phosphate + NADP(+) = dihydroxyacetone phosphate + NADPH + H(+)
- DAK1, Dihydroxyacetone kinase (COG2376; EC 2.7.1.29;EC 2.7.1.121): EI545_RS14610 (WP_125326150.1, 540 aa)
  dihydroxyacetone + ATP = dihydroxyacetone phosphate + ADP + H(+); dihydroxyacetone + phosphoenolpyruvate = dihydroxyacetone phosphate + pyruvate
- Idi, Isopentenyldiphosphate isomerase (COG1443; EC 5.3.3.2): EI545_RS18880 (WP_174258198.1, 178 aa)
  isopentenyl diphosphate = dimethylallyl diphosphate
- LldD, Isopentenyl-diphosphate delta-isomerase (COG1304; EC 5.3.3.2): EI545_RS14675 (WP_125326163.1, 387 aa), EI545_RS19110 (WP_245990187.1, 378 aa)
  isopentenyl diphosphate = dimethylallyl diphosphate
- Dxr, 1-deoxy-D-xylulose 5-phosphate reductoisomerase (COG0743; EC 1.1.1.267): EI545_RS01205 (WP_125323769.1, 394 aa)
  2-C-methyl-D-erythritol 4-phosphate + NADP(+) = 1-deoxy-D-xylulose 5-phosphate + NADPH + H(+)
- IspA, Geranylgeranyl pyrophosphate synthase (COG0142; EC 2.5.1.10): EI545_RS10240 (WP_125327371.1, 271 aa), EI545_RS10355 (WP_125325402.1, 335 aa), EI545_RS18930 (WP_125326922.1, 300 aa)
  isopentenyl diphosphate + (2E)-geranyl diphosphate = (2E,6E)-farnesyl diphosphate + diphosphate
- IspD, 2-C-methyl-D-erythritol 4-phosphate cytidylyltransferase (COG1211; EC 2.7.7.60): EI545_RS01790 (WP_125323872.1, 374 aa)
  2-C-methyl-D-erythritol 4-phosphate + CTP + H(+) = 4-CDP-2-C-methyl-D-erythritol + diphosphate
- IspE, 4-diphosphocytidyl-2-C-methyl-D-erythritol 2-phosphate synthase (COG1947; EC 2.7.1.148): EI545_RS11660 (WP_125325636.1, 283 aa)
  4-CDP-2-C-methyl-D-erythritol + ATP = 4-CDP-2-C-methyl-D-erythritol 2-phosphate + ADP + H(+)
- IspF, 2-C-methyl-D-erythritol 2,4-cyclodiphosphate synthase (COG0245; EC 4.6.1.12): EI545_RS01790 (WP_125323872.1, 374 aa)
  4-CDP-2-C-methyl-D-erythritol 2-phosphate = 2-C-methyl-D-erythritol 2,4-cyclic diphosphate + CMP
- IspG, 4-hydroxy-3-methylbut-2-enyl diphosphate synthase IspG/GcpE (COG0821; EC 1.17.7.1;EC 1.17.7.3): EI545_RS19830 (WP_125327081.1, 379 aa)
  (2E)-4-hydroxy-3-methylbut-2-enyl diphosphate + 2 oxidized [2Fe-2S]-[ferredoxin] + H2O = 2-C-methyl-D-erythritol 2,4-cyclic diphosphate + 2 reduced [2Fe-2S]-[ferredoxin] + H(+); (2E)-4-hydroxy-3-methylbut-2-enyl diphosphate + oxidized [flavodoxin] + H2O + 2 H(+) = 2-C-methyl-D-erythritol 2,4-cyclic diphosphate + reduced [flavodoxin]
- IspH, 4-Hydroxy-3-methylbut-2-enyl diphosphate reductase IspH (COG0761; EC 1.17.7.4): EI545_RS08365 (WP_125325051.1, 317 aa)
  (1) isopentenyl diphosphate + 2 oxidized [2Fe-2S]-[ferredoxin] + H2O = (2E)-4-hydroxy-3-methylbut-2-enyl diphosphate + 2 reduced [2Fe-2S]-[ferredoxin] + 2 H(+). (2) dimethylallyl diphosphate + 2 oxidized [2Fe-2S]-[ferredoxin] + H2O = (2E)-4-hydroxy-3-methylbut-2-enyl diphosphate + 2 reduced [2Fe-2S]-[ferredoxin] + 2 H(+)
Not found in this genome: GldA (COG0371), PksG (COG3425), HMG1 (COG1257), ERG12 (COG1577), ERG8 (COG3890), MVD1 (COG3407)

Pathway or system: Isoprenoid biosynthesis.
